Glycogen biosynthesis in Gadus morhua

Class: Glycan biosynthesis. Proteins placed by automatic annotation (unreviewed entries).

Member: glycogen(starch) synthase (EC 2.4.1.11). Genes: gys1 (A0A8C4ZII0), GYS2 (A0A8C5A9F3)
  [(1->4)-alpha-D-glucosyl](n) + UDP-alpha-D-glucose = [(1->4)-alpha-D-glucosyl](n+1) + UDP + H(+) [RHEA:18549]
Member: UTP--glucose-1-phosphate uridylyltransferase (EC 2.7.7.9). Genes: UGP2 (A0A8C4Z2M7)
  alpha-D-glucose 1-phosphate + UTP + H(+) = UDP-alpha-D-glucose + diphosphate [RHEA:19889]
